Flagellar assembly - Desulfurella acetivorans
KEGG pathway dav02040
Organism: Desulfurella acetivorans (Prokaryotes > Bacteria > Campylobacterota > Desulfurella)
Genes are placed on KEGG's reference pathway by orthology. The organism may not use every step.
Class: Cellular Processes > Cell motility

Genes
DESACE_07445: flagellar hook-basal body protein FliE [K02408]
DESACE_07450: flagellar M-ring protein FliF [K02409]
DESACE_07455: flagellar motor switch protein FliG [K02410]
DESACE_07460: hypothetical protein [K02411]
fliI (DESACE_07465): ATP synthase [K02412; EC 7.4.2.8]
DESACE_07470: hypothetical protein [K02413]
DESACE_09085: hypothetical protein [K02415]
DESACE_00440: flagellar motor switch protein FliM [K02416]
DESACE_00435: hypothetical protein [K02417]
DESACE_09080: flagellar motor switch protein FliN [K02417]
DESACE_09075: hypothetical protein [K02418]
DESACE_09070: flagellar biosynthesis protein FliP [K02419]
DESACE_09065: flagellar biosynthesis protein FliQ [K02420]
DESACE_09060: hypothetical protein [K02421]
flhA (DESACE_04415): flagellar biosynthesis protein FlhA [K02400]
DESACE_09055: flagellar biosynthesis protein FlhB [K02401]
DESACE_04535: hypothetical protein [K02386]
DESACE_07435: flagellar basal body rod protein FlgB [K02387]
flgC (DESACE_07440): flagellar basal body rod protein FlgC [K02388]
DESACE_03860: hypothetical protein [K02389]
DESACE_03850: hypothetical protein [K02390]
DESACE_03855: hypothetical protein [K02390]
DESACE_04525: flagellar basal body rod protein FlgG [K02391]
flgG (DESACE_04530): flagellar basal body rod protein FlgG [K02392]
DESACE_08300: hypothetical protein [K02393]
flgI (DESACE_08305): flagellar basal body P-ring protein [K02394]
DESACE_08325: hypothetical protein [K02396]
DESACE_08330: hypothetical protein [K02397]
DESACE_00840: hypothetical protein [K02406]
DESACE_09050: hypothetical protein [K02407]
DESACE_09040: hypothetical protein [K02422]
DESACE_08760: hypothetical protein [K02556]
DESACE_08755: hypothetical protein [K02557]
DESACE_01235: RNA polymerase sigma70 factor [K03086]
DESACE_04605: RNA polymerase sigma factor rpoD [K03086]
DESACE_01095: hypothetical protein [K03092]
DESACE_04640: hypothetical protein [K02405]
